MapMan bin: Coenzyme metabolism > molybdenum cofactor biosynthesis > molybdopterin biosynthesis > molybdopterin synthase complex
Species: Tarenaya hassleriana
Database: MapMan bin assignment (PLAZA 5.0)
Identifier: 7.1.2.2
Parent bin: Coenzyme metabolism > molybdenum cofactor biosynthesis > molybdopterin biosynthesis
Child terms with annotated genes: Coenzyme metabolism > molybdenum cofactor biosynthesis > molybdopterin biosynthesis > molybdopterin synthase complex > catalytic component CNX6 (1); Coenzyme metabolism > molybdenum cofactor biosynthesis > molybdopterin biosynthesis > molybdopterin synthase complex > sulfur carrier component CNX7 (1)

Coenzyme metabolism > molybdenum cofactor biosynthesis > molybdopterin biosynthesis > molybdopterin synthase complex > catalytic component CNX6 (1):
- THA.LOC104808404

Coenzyme metabolism > molybdenum cofactor biosynthesis > molybdopterin biosynthesis > molybdopterin synthase complex > sulfur carrier component CNX7 (1):
THA.LOC104815816
